LPS core biosynthesis in Rubritalea squalenifaciens DSM 18772

Class: Bacterial outer membrane biogenesis. Proteins placed by automatic annotation (unreviewed entries).

Member: lipid IVA 3-deoxy-D-manno-octulosonic acid transferase (EC 2.4.99.12). Genes: SAMN02745181_3153 (A0A1M6PD77)
  lipid IVA (E. coli) + CMP-3-deoxy-beta-D-manno-octulosonate = alpha-Kdo-(2->6)-lipid IVA (E. coli) + CMP + H(+) [RHEA:28066]
